Bacterial chemotaxis - Serratia odorifera
KEGG pathway sof02030
Organism: Serratia odorifera (Prokaryotes > Bacteria > Enterobacteria > Serratia)
Derived from the reference map by orthology, which does not show that the pathway is active here.
Class: Cellular Processes > Cell motility

## Interactions and regulation (reference wiring, genes placed by orthology)
Key: -> activation, -| inhibition, => induced expression, =| repressed expression, --- binding, -+- dissociation, ..> indirect effect, -/- lost interaction, ... state change.
cheA -> cheY; cheB (phosphorylation)
cheB -> bdlA group (bdlA, tar, tsr, tap) (demethylation, inhibition)
bdlA group -> the complex of cheW + cheA
cheY ..> the complex of fliN + fliM_2 + fliG
the complex of fliN + fliM_2 + fliG ..> the complex of motA + motB_2
cheR -> bdlA group (methylation, inhibition)
cheZ -| cheY (dephosphorylation)
fliN -| cheY (dephosphorylation)
Maltose -> malE
D-Ribose -> rbsB_1 group (rbsB_1, rbsB_2, rbsB_3, rbsB_4, alsB)
D-Galactose -> mglB_3
Dipeptide -> dppA_1 group (dppA_1, dppA_2, dppA_3, dppA_4)
dppA_1 group -> tap
tap -> the complex of cheW + cheA
Serine -> tar/tsr
tar/tsr -> the complex of cheW + cheA

## Genes
bdlA (NCTC11214_05448): Chemotaxis regulator BdlA [K03406]
tar (NCTC11214_01140): Aspartate chemoreceptor protein [K05874]
tsr (NCTC11214_03820): Serine chemoreceptor protein [K05874]
tap (NCTC11214_03821): Dipeptide chemoreceptor protein [K05877]
malE (NCTC11214_02138): Maltodextrin-binding protein [K10108]
rbsB_1 (NCTC11214_00518): D-ribose-binding periplasmic protein precursor [K10439]
rbsB_2 (NCTC11214_00891): D-ribose-binding periplasmic protein precursor [K10439]
rbsB_3 (NCTC11214_01702): D-ribose-binding periplasmic protein precursor [K10439]
rbsB_4 (NCTC11214_04021): D-ribose-binding periplasmic protein precursor [K10439]
alsB (NCTC11214_04394): D-allose-binding periplasmic protein precursor [K10439]
mglB_3 (NCTC11214_05369): D-galactose/D-glucose-binding protein [K10540]
dppA_1 (NCTC11214_00972): Dipeptide-binding protein [K12368]
dppA_2 (NCTC11214_01879): Dipeptide-binding protein [K12368]
dppA_3 (NCTC11214_01880): Dipeptide-binding protein [K12368]
dppA_4 (NCTC11214_03233): Dipeptide-binding protein [K12368]
cheA (NCTC11214_03818): Chemotaxis protein CheA [K03407; EC 2.7.13.3]
cheW (NCTC11214_03819): Chemotaxis protein CheW [K03408]
cheY (NCTC11214_03824): Chemotaxis protein CheY [K03413]
cheZ (NCTC11214_03825): chemotaxis regulator CheZ [K03414]
cheB (NCTC11214_03823): Chemotaxis response regulator protein-glutamate methylesterase [K03412; EC 3.1.1.61, 3.5.1.44]
cheR (NCTC11214_03822): Chemotaxis protein methyltransferase [K00575; EC 2.1.1.80]
fliG (NCTC11214_03858): Flagellar motor switch protein FliG [K02410]
fliM_2 (NCTC11214_03851): Flagellar motor switch protein FliM [K02416]
fliN (NCTC11214_03849): Flagellar motor switch protein FliN [K02417]
motA (NCTC11214_03816): Chemotaxis protein MotA [K02556]
motB_2 (NCTC11214_03817): Chemotaxis protein MotB [K02557]
